# D-Amino acid metabolism - Thiothrix litoralis
KEGG pathway tlo00470
Organism: Thiothrix litoralis (Prokaryotes > Bacteria > other Gammaproteobacteria > Thiothrix)
Genes are placed on KEGG's reference pathway by orthology. The organism may not use every step.
Class: Metabolism > Metabolism of other amino acids

Reactions:
  L-Alanine <=> D-Alanine (R00401, EC 5.1.1.1). Catalysed by alanine racemase: alr (J9253_09335).
  D-Alanine => D-Alanyl-D-alanine. ATP + 2 D-Alanine <=> ADP + Orthophosphate + D-Alanyl-D-alanine (R01150, EC 6.3.2.4). Catalysed by D-alanine-D-alanine ligase: J9253_01730.
  D-Glutamate => UDP-N-acetylmuramoyl-L-alanyl-D-glutamate. ATP + UDP-N-acetylmuramoyl-L-alanine + D-Glutamate <=> ADP + Orthophosphate + UDP-N-acetylmuramoyl-L-alanyl-D-glutamate (R02783, EC 6.3.2.9). Catalysed by UDP-N-acetylmuramoylalanine--D-glutamate ligase: J9253_01710.
  L-Glutamate <=> D-Glutamate (R00260, EC 5.1.1.3). Catalysed by glutamate racemase: murI (J9253_01010).
  D-Phenylalanine => Phenylpyruvate. D-Phenylalanine + H2O + Quinone <=> Phenylpyruvate + Ammonia + Hydroquinone (R01374, EC 1.4.5.1). Catalysed by D-amino-acid dehydrogenase: J9253_07210.
  LL-2,6-Diaminoheptanedioate <=> meso-2,6-Diaminoheptanedioate (R02735, EC 5.1.1.7). Catalysed by diaminopimelate epimerase: dapF (J9253_15135).
  meso-2,6-Diaminoheptanedioate => L-Lysine. meso-2,6-Diaminoheptanedioate <=> L-Lysine + CO2 (R00451, EC 4.1.1.20). Catalysed by diaminopimelate decarboxylase: lysA (J9253_19520).

Compounds on the reference map, across all species:
Pyruvate; L-Glutamate; 2-Oxoglutarate; Oxaloacetate; Glycine; L-Alanine; L-Lysine; L-Aspartate; L-Arginine; L-Glutamine; L-Serine; L-Methionine; L-Ornithine; L-Phenylalanine; Acetaldehyde; L-Cysteine; D-Alanine; Putrescine; L-Histidine; L-Proline; Phenylpyruvate; L-Threonine; D-Glutamate; D-Aspartate; 5-Aminopentanoate; 2,5-Dioxopentanoate; D-Ornithine; N-Acetyl-L-glutamate; LL-2,6-Diaminoheptanedioate; meso-2,6-Diaminoheptanedioate; UDP-N-acetylmuramoyl-L-alanyl-D-glutamate; D-Lysine; D-Serine; D-Proline; D-Arginine; D-Cysteine; D-Glutamine; D-Threonine; D-Methionine; D-Alanyl-D-alanine; 5-Amino-2-oxopentanoic acid; Hydroxyproline; 4-Methylthio-2-oxobutanoic acid; Bacitracin; Cadaverine; D-Lombricine; 5-Oxo-D-proline; D-Phenylalanine; N-Phospho-D-lombricine; 6-Amino-2-oxohexanoate; 2-Amino-4-oxopentanoic acid; cis-4-Hydroxy-D-proline; 1-Pyrroline-2-carboxylate; 5-Guanidino-2-oxopentanoate; 5-D-Glutamyl-D-glutamyl-peptide; (2R,4S)-2,4-Diaminopentanoate; O-D-Alanyl-poly(ribitol phosphate); 1-Pyrroline-4-hydroxy-2-carboxylate; D-Alanyl-alanyl-poly(glycerolphosphate); (2R,5S)-2,5-Diaminohexanoate; N-Acetyl-D-phenylalanine; 2-Amino-5-oxohexanoate; Linatine; 2-Oxo-4-hydroxy-5-aminovalerate; Pyrrole-2-carboxylate; D-Histidine; Staphylopine; (2S)-2-Amino-4-{[(1R)-1-carboxy-2-(1H-imidazol-4-yl)ethyl]amino}butanoate; N-Acetyl-D-glutamate

Related pathways:
  Glycolysis / Gluconeogenesis; Citrate cycle (TCA cycle); Alanine, aspartate and glutamate metabolism; Glycine, serine and threonine metabolism; Cysteine and methionine metabolism; Lysine biosynthesis; Lysine degradation; Arginine and proline metabolism; Histidine metabolism; Phenylalanine metabolism; Peptidoglycan biosynthesis; Pyruvate metabolism
